Selenocysteinyl-tRNA(Sec) biosynthesis in Streptomyces griseofuscus

Class: Aminoacyl-tRNA biosynthesis. Proteins placed by automatic annotation (unreviewed entries).

Sub-pathway: L-seryl-tRNA(Sec) from L-serine and tRNA(Sec)
Step 1 of 1: serine--tRNA ligase (EC 6.1.1.11). Genes: serS (CQW44_09600, A0A3R8WVC9)
  tRNA(Sec) + L-serine + ATP = L-seryl-tRNA(Sec) + AMP + diphosphate + H(+) [RHEA:42580]
  tRNA(Ser) + L-serine + ATP = L-seryl-tRNA(Ser) + AMP + diphosphate + H(+) [RHEA:12292]

Sub-pathway: selenocysteinyl-tRNA(Sec) from L-seryl-tRNA(Sec) (bacterial route)
Step 1 of 1: L-seryl-tRNA(Sec) selenium transferase (EC 2.9.1.1). Genes: selA (CQW44_13495, A0A3R8SE43)
  L-seryl-tRNA(Sec) + selenophosphate + H(+) = L-selenocysteinyl-tRNA(Sec) + phosphate [RHEA:22728]
